Transport, periplasmatic in Dialister micraerophilus DSM 19965
Subsystem of AGORA2 Dialister micraerophilus DSM 19965, a genome-scale metabolic model of Dialister micraerophilus DSM 19965, version 2.01. It holds 148 reactions.

- meso-2,6-Diaminoheptanedioate [extracellular space] ⇌ meso-2,6-Diaminoheptanedioate [periplasm]. meso-2,6-Diaminoheptanedioate diffusion extracellular to periplasm, no gene assigned.
- meso-2,6-Diaminoheptanedioate [periplasm] + proton [periplasm] ⇌ meso-2,6-Diaminoheptanedioate [cytosol] + proton [cytosol]. meso-2,6-Diaminoheptanedioate transport via proton symport, reversible, periplasmatic, no gene assigned.
- 4-hydroxybenzoate [extracellular space] ⇌ 4-hydroxybenzoate [periplasm]. 4-hydroxybenzoate diffusion extracellular to periplasm, no gene assigned.
- 4-hydroxybenzoate [periplasm] + proton [periplasm] ⇌ 4-hydroxybenzoate [cytosol] + proton [cytosol]. 4-Hydroxybenzoate transport via proton symport, periplasmatic, no gene assigned.
- Acetate [extracellular space] ⇌ Acetate [periplasm]. acetate diffusion extracellular to periplasm, no gene assigned.
- Acetate [periplasm] ⇌ Acetate [cytosol]. acetate transporter, periplasmatic, no gene assigned.
- L-alanine [extracellular space] ⇌ L-alanine [periplasm]. L-alanine diffusion extracellular to periplasm, no gene assigned.
- L-alanine [periplasm] + Sodium [periplasm] ⇌ L-alanine [cytosol] + Sodium [cytosol]. Alanine-Sodium symporter, periplasmatic, no gene assigned.
- L-arginine [extracellular space] ⇌ L-arginine [periplasm]. L-arginine diffusion extracellular to periplasm, no gene assigned.
- L-arginine [periplasm] + proton [periplasm] → L-arginine [cytosol] + proton [cytosol]. L arginine transport in via proton symport, periplasmatic, no gene assigned.
- L-asparagine [extracellular space] ⇌ L-asparagine [periplasm]. L-asparagine diffusion extracellular to periplasm, no gene assigned.
- L-asparagine [periplasm] + proton [periplasm] ⇌ L-asparagine [cytosol] + proton [cytosol]. L-asparagine reversible transport via proton symport, periplasmatic, no gene assigned.
- Biotin [extracellular space] ⇌ Biotin [periplasm]. Biotin diffusion extracellular to periplasm, no gene assigned.
- ATP [cytosol] + Biotin [periplasm] + Water [cytosol] → ADP [cytosol] + Biotin [cytosol] + proton [cytosol] + hydrogenphosphate [cytosol]. Biotin transport via ABC system, periplasmatic, no gene assigned.
- Benzamide [periplasm] + proton [periplasm] ⇌ Benzamide [cytosol] + proton [cytosol]. Benzamide transport via proton symport, periplasm, no gene assigned.
- benzoate [cytosol] → benzoate [periplasm]. beta-glucuronidase reaction product export Benzoate, periplasmatic, no gene assigned.
- benzoate [extracellular space] ⇌ benzoate [periplasm]. benzoate diffusion extracellular to periplasm, no gene assigned.
- calcium(2+) [extracellular space] ⇌ calcium(2+) [periplasm]. calcium(2+) diffusion extracellular to periplasm (EC 3.6.3.8), no gene assigned.
- calcium(2+) [periplasm] + proton [cytosol] → calcium(2+) [cytosol] + proton [periplasm]. Calcium transport via proton antiport, irreversible, periplasmatic, no gene assigned.
- ATP [cytosol] + Cadmium [cytosol] + Water [cytosol] → ADP [cytosol] + Cadmium [periplasm] + proton [cytosol] + hydrogenphosphate [cytosol]. cadmium transport out via ABC system, periplasmatic, no gene assigned.
- Cadmium [extracellular space] ⇌ Cadmium [periplasm]. Cadmium diffusion extracellular to periplasm, no gene assigned.
- L-cysteinylglycine [extracellular space] ⇌ L-cysteinylglycine [periplasm]. L-cysteinylglycine diffusion extracellular to periplasm, no gene assigned.
- ATP [cytosol] + L-cysteinylglycine [periplasm] + Water [cytosol] → ADP [cytosol] + L-cysteinylglycine [cytosol] + proton [cytosol] + hydrogenphosphate [cytosol]. L-cysteinylglycine transport via ABC system, periplasmatic, no gene assigned.
- Chloride [extracellular space] ⇌ Chloride [periplasm]. Chloride diffusion extracellular to periplasm, no gene assigned.
- Chloride [periplasm] ⇌ Chloride [cytosol]. Major Facilitator(MFS) TCDB:2.A.1.14.6, periplasmatic, no gene assigned.
- Carbon dioxide [extracellular space] ⇌ Carbon dioxide [periplasm]. carbon dioxide diffusion extracellular to periplasm, no gene assigned.
- Carbon dioxide [periplasm] ⇌ Carbon dioxide [cytosol]. CO2 Transporter via Diffusion, periplasmatic, no gene assigned.
- Co2+ [extracellular space] ⇌ Co2+ [periplasm]. Co2+ diffusion extracellular to periplasm, no gene assigned.
- Co2+ [cytosol] ⇌ Co2+ [periplasm]. cobalt transport in/out via permease (no H+), periplasmatic, no gene assigned.
- chromate [cytosol] + proton [periplasm] ⇌ chromate [periplasm] + proton [cytosol]. chromate transport out via proton antiport, periplasmatic, no gene assigned.
- chromate [extracellular space] ⇌ chromate [periplasm]. chromate diffusion extracellular to periplasm, no gene assigned.
- Cu2+ [extracellular space] ⇌ Cu2+ [periplasm]. Cu2+ diffusion extracellular to periplasm, no gene assigned.
- ATP [cytosol] + Cu2+ [periplasm] + Water [cytosol] → ADP [cytosol] + Cu2+ [cytosol] + proton [cytosol] + hydrogenphosphate [cytosol]. Copper transport via ABC system, periplasmatic, no gene assigned.
- ATP [cytosol] + Cu2+ [cytosol] + Water [cytosol] → ADP [cytosol] + Cu2+ [periplasm] + proton [cytosol] + hydrogenphosphate [cytosol]. Copper export via ATPase, periplasmatic, no gene assigned.
- 2-deoxy-D-ribose [extracellular space] ⇌ 2-deoxy-D-ribose [periplasm]. 2-deoxy-D-ribose diffusion extracellular to periplasm, no gene assigned.
- ATP [cytosol] + 2-deoxy-D-ribose [periplasm] + Water [cytosol] → ADP [cytosol] + 2-deoxy-D-ribose [cytosol] + proton [cytosol] + hydrogenphosphate [cytosol]. Deoxyribose transport via ABC system, periplasmatic, no gene assigned.
- Fe2+ [extracellular space] ⇌ Fe2+ [periplasm]. Fe2+ diffusion extracellular to periplasm, no gene assigned.
- ATP [cytosol] + Fe2+ [periplasm] + Water [cytosol] → ADP [cytosol] + Fe2+ [cytosol] + proton [cytosol] + hydrogenphosphate [cytosol]. iron (II) transport via ABC system, periplasmatic, no gene assigned.
- Fe3+ [extracellular space] ⇌ Fe3+ [periplasm]. Fe3+ diffusion extracellular to periplasm, no gene assigned.
- ATP [cytosol] + Fe3+ [periplasm] + Water [cytosol] → ADP [cytosol] + Fe3+ [cytosol] + proton [cytosol] + hydrogenphosphate [cytosol]. iron (III) transport via ABC system, periplasmatic (EC 3.6.3.30), no gene assigned.
- Folate [extracellular space] ⇌ Folate [periplasm]. Folate diffusion extracellular to periplasm, no gene assigned.
- Folate [periplasm] + proton [periplasm] ⇌ Folate [cytosol] + proton [cytosol]. FOLt, periplasmatic, no gene assigned.
- L-glutamine [extracellular space] ⇌ L-glutamine [periplasm]. L-glutamine diffusion extracellular to periplasm, no gene assigned.
- ATP [cytosol] + L-glutamine [periplasm] + Water [cytosol] → ADP [cytosol] + L-glutamine [cytosol] + proton [cytosol] + hydrogenphosphate [cytosol]. L-glutamine transport via ABC system, periplasmatic (EC 3.6.3.21), no gene assigned.
- L-glutamate [extracellular space] ⇌ L-glutamate [periplasm]. L-glutamate diffusion extracellular to periplasm, no gene assigned.
- L-glutamate [periplasm] + proton [periplasm] ⇌ L-glutamate [cytosol] + proton [cytosol]. L-glutamate transport via proton symport, reversible, periplasmatic, no gene assigned.
- L-glutamate [periplasm] + Sodium [periplasm] → L-glutamate [cytosol] + Sodium [cytosol]. Major Facilitator (Mfs) Tcdb:2.A.18.6.3, periplasmatic, no gene assigned.
- Oxidized glutathione [extracellular space] ⇌ Oxidized glutathione [periplasm]. Oxidized glutathione diffusion extracellular to periplasm, no gene assigned.
- Oxidized glutathione [periplasm] → Oxidized glutathione [cytosol]. oxidized glutathione irreversible uniport, periplasmatic, no gene assigned.
- Water [extracellular space] ⇌ Water [periplasm]. Water diffusion extracellular to periplasm, no gene assigned.
- Water [periplasm] ⇌ Water [cytosol]. H2O Transport via Diffusion, periplasmatic, no gene assigned.
- ATP [cytosol] + Water [cytosol] + Hg2+ [cytosol] → ADP [cytosol] + proton [cytosol] + Hg2+ [periplasm] + hydrogenphosphate [cytosol]. Mercury (Hg+2) ABC transporter, periplasmatic, no gene assigned.
- Hg2+ [extracellular space] ⇌ Hg2+ [periplasm]. Hg2+ diffusion extracellular to periplasm, no gene assigned.
- L-histidine [extracellular space] ⇌ L-histidine [periplasm]. L-histidine diffusion extracellular to periplasm, no gene assigned.
- proton [periplasm] + L-histidine [periplasm] ⇌ proton [cytosol] + L-histidine [cytosol]. L-histidine reversible transport via proton symport, periplasmatic, no gene assigned.
- Hypoxanthine [extracellular space] ⇌ Hypoxanthine [periplasm]. Hypoxanthine diffusion extracellular to periplasm, no gene assigned.
- Hypoxanthine [periplasm] ⇌ Hypoxanthine [cytosol]. Hypoxanthine Transport, periplasmatic, no gene assigned.
- proton [extracellular space] ⇌ proton [periplasm]. proton diffusion extracellular to periplasm, no gene assigned.
- L-isoleucine [extracellular space] ⇌ L-isoleucine [periplasm]. L-isoleucine diffusion extracellular to periplasm, no gene assigned.
- proton [periplasm] + L-isoleucine [periplasm] ⇌ proton [cytosol] + L-isoleucine [cytosol]. L-isoleucine reversible transport via proton symport, periplasmatic, no gene assigned.
- potassium [extracellular space] ⇌ potassium [periplasm]. potassium diffusion extracellular to periplasm, no gene assigned.
- potassium [periplasm] ⇌ potassium [cytosol]. potassium transport via uniport reversible (facilitated diffusion), periplasmatic, no gene assigned.
- proton [periplasm] + potassium [cytosol] → proton [cytosol] + potassium [periplasm]. potassium proton antiporter irreversible, periplasmatic, no gene assigned.
- L-lactate [extracellular space] ⇌ L-lactate [periplasm]. L-lactate diffusion extracellular to periplasm, no gene assigned.
- proton [periplasm] + L-lactate [periplasm] ⇌ proton [cytosol] + L-lactate [cytosol]. L-Lactate Reversible Transport via Proton Symport, periplasmatic, no gene assigned.
- L-leucine [extracellular space] ⇌ L-leucine [periplasm]. L-leucine diffusion extracellular to periplasm, no gene assigned.
- proton [periplasm] + L-leucine [periplasm] ⇌ proton [cytosol] + L-leucine [cytosol]. L-leucine reversible transport via proton symport, periplasmatic, no gene assigned.
- L-lysine [extracellular space] ⇌ L-lysine [periplasm]. L-lysine diffusion extracellular to periplasm, no gene assigned.
- proton [periplasm] + L-lysine [periplasm] ⇌ proton [cytosol] + L-lysine [cytosol]. L-lysine reversible transport via proton symport, periplasmatic, no gene assigned.
- L-methionine-R-sulfoxide [extracellular space] ⇌ L-methionine-R-sulfoxide [periplasm]. L-methionine-R-sulfoxide diffusion extracellular to periplasm, no gene assigned.
- ATP [cytosol] + Water [cytosol] + L-methionine-R-sulfoxide [periplasm] → ADP [cytosol] + proton [cytosol] + L-methionine-R-sulfoxide [cytosol] + hydrogenphosphate [cytosol]. L-methionine R-oxide transport via ABC system, periplasmatic, no gene assigned.
- L-Methionine Sulfoxide [extracellular space] ⇌ L-Methionine Sulfoxide [periplasm]. L-Methionine Sulfoxide diffusion extracellular to periplasm, no gene assigned.
- ATP [cytosol] + Water [cytosol] + L-Methionine Sulfoxide [periplasm] → ADP [cytosol] + proton [cytosol] + L-Methionine Sulfoxide [cytosol] + hydrogenphosphate [cytosol]. L-methionine S-oxide transport via ABC system, periplasmatic, no gene assigned.
- D-Methionine [extracellular space] ⇌ D-Methionine [periplasm]. D-Methionine diffusion extracellular to periplasm, no gene assigned.
- ATP [cytosol] + Water [cytosol] + D-Methionine [periplasm] → ADP [cytosol] + proton [cytosol] + D-Methionine [cytosol] + hydrogenphosphate [cytosol]. D-methionine transport via ABC system, periplasmatic, no gene assigned.
- L-methionine [extracellular space] ⇌ L-methionine [periplasm]. L-methionine diffusion extracellular to periplasm, no gene assigned.
- ATP [cytosol] + Water [cytosol] + L-methionine [periplasm] → ADP [cytosol] + proton [cytosol] + L-methionine [cytosol] + hydrogenphosphate [cytosol]. L-methionine transport via ABC system, periplasmatic, no gene assigned.
- magnesium [extracellular space] ⇌ magnesium [periplasm]. magnesium diffusion extracellular to periplasm, no gene assigned.
- ATP [cytosol] + Water [cytosol] + magnesium [periplasm] → ADP [cytosol] + proton [cytosol] + magnesium [cytosol] + hydrogenphosphate [cytosol]. magnesium transport via ABC system, periplasmatic, no gene assigned.
- Mn2+ [extracellular space] ⇌ Mn2+ [periplasm]. Mn2+ diffusion extracellular to periplasm, no gene assigned.
- proton [periplasm] + Mn2+ [periplasm] → proton [cytosol] + Mn2+ [cytosol]. manganese transport in via proton symport, periplasmatic, no gene assigned.
- Menaquinone 7 [extracellular space] ⇌ Menaquinone 7 [periplasm]. Menaquinone 7 diffusion extracellular to periplasm, no gene assigned.
- Menaquinone 7 [periplasm] → Menaquinone 7 [cytosol]. Menaquinone secretion (menaquinone 7), periplasmatic, no gene assigned.
- Sodium [extracellular space] ⇌ Sodium [periplasm]. Sodium diffusion extracellular to periplasm, no gene assigned.
- proton [cytosol] + Nicotinate [cytosol] ⇌ proton [periplasm] + Nicotinate [periplasm]. Nicotinic acid transport by proton symport reversible, periplasmatic, no gene assigned.
- Nicotinate [extracellular space] ⇌ Nicotinate [periplasm]. Nicotinate diffusion extracellular to periplasm, no gene assigned.
- proton [periplasm] + Sodium [cytosol] ⇌ proton [cytosol] + Sodium [periplasm]. Sodium Proton Antiporter (H:Na Is 1:1), periplasmatic, no gene assigned.
- Ammonium [periplasm] ⇌ Ammonium [cytosol]. Transport of Ammonium ion, periplasmatic, no gene assigned.
- Ammonium [extracellular space] ⇌ Ammonium [periplasm]. Ammonium diffusion extracellular to periplasm, no gene assigned.
- O2 [periplasm] → O2 [cytosol]. O2 transport in via diffusion, periplasmatic, no gene assigned.
- O2 [extracellular space] ⇌ O2 [periplasm]. O2 diffusion extracellular to periplasm, no gene assigned.
- octadecanoate (n-C18:0) [extracellular space] ⇌ octadecanoate (n-C18:0) [periplasm]. octadecanoate (n-C18:0) diffusion extracellular to periplasm, no gene assigned.
- proton [periplasm] + octadecanoate (n-C18:0) [periplasm] → proton [cytosol] + octadecanoate (n-C18:0) [cytosol]. Octadecanoate transport via proton symport, periplasmatic, no gene assigned.
- Ornithine [extracellular space] ⇌ Ornithine [periplasm]. Ornithine diffusion extracellular to periplasm, no gene assigned.
- Ornithine [cytosol] + Putrescine [periplasm] ⇌ Ornithine [periplasm] + Putrescine [cytosol]. putrescine/ornithine antiporter, periplasmatic, no gene assigned.
- Lead [extracellular space] ⇌ Lead [periplasm]. Lead diffusion extracellular to periplasm, no gene assigned.
- ATP [cytosol] + Water [cytosol] + Lead [cytosol] → ADP [cytosol] + proton [cytosol] + Lead [periplasm] + hydrogenphosphate [cytosol]. Lead (Pb+2) ABC transporter, periplasmatic, no gene assigned.
- Protoheme [extracellular space] ⇌ Protoheme [periplasm]. Protoheme diffusion extracellular to periplasm, no gene assigned.
- ATP [cytosol] + Water [cytosol] + Protoheme [periplasm] → ADP [cytosol] + proton [cytosol] + Protoheme [cytosol] + hydrogenphosphate [cytosol]. Heme transport via ABC system, periplasmatic, no gene assigned.
- L-phenylalanine [extracellular space] ⇌ L-phenylalanine [periplasm]. L-phenylalanine diffusion extracellular to periplasm, no gene assigned.
- proton [periplasm] + L-phenylalanine [periplasm] ⇌ proton [cytosol] + L-phenylalanine [cytosol]. L-phenylalanine reversible transport via proton symport, periplasmatic, no gene assigned.
- ATP [cytosol] + Water [cytosol] + hydrogenphosphate [periplasm] → ADP [cytosol] + proton [cytosol] + 2 hydrogenphosphate [cytosol]. phosphate transport via ABC system, periplasmatic, no gene assigned.
- proton [periplasm] + hydrogenphosphate [periplasm] ⇌ proton [cytosol] + hydrogenphosphate [cytosol]. Transport of Orthophosphate, periplasmatic, no gene assigned.
- hydrogenphosphate [extracellular space] ⇌ hydrogenphosphate [periplasm]. hydrogenphosphate diffusion extracellular to periplasm, no gene assigned.
- (R)-Pantothenate [extracellular space] ⇌ (R)-Pantothenate [periplasm]. (R)-Pantothenate diffusion extracellular to periplasm, no gene assigned.
- ATP [cytosol] + Water [cytosol] + (R)-Pantothenate [periplasm] → ADP [cytosol] + proton [cytosol] + hydrogenphosphate [cytosol] + (R)-Pantothenate [cytosol]. Pantothenate transport via ECF transporter, periplasmatic, no gene assigned.
- proton [cytosol] + Propionate [cytosol] ⇌ proton [periplasm] + Propionate [periplasm]. Propionate transport via proton symport reversible, periplasmatic, no gene assigned.
- Propionate [extracellular space] ⇌ Propionate [periplasm]. propionate diffusion extracellular to periplasm, no gene assigned.
- proton [cytosol] + Diphosphate [cytosol] → proton [periplasm] + Diphosphate [periplasm]. Diphosphate export via proton symport, periplasmatic, no gene assigned.
- Diphosphate [extracellular space] ⇌ Diphosphate [periplasm]. Diphosphate diffusion extracellular to periplasm, no gene assigned.
- L-proline [extracellular space] ⇌ L-proline [periplasm]. L-proline diffusion extracellular to periplasm, no gene assigned.
- Sodium [periplasm] + L-proline [periplasm] ⇌ Sodium [cytosol] + L-proline [cytosol]. proline transporter, periplasmatic, no gene assigned.
- Putrescine [extracellular space] ⇌ Putrescine [periplasm]. Putrescine diffusion extracellular to periplasm, no gene assigned.
- ATP [cytosol] + Water [cytosol] + Putrescine [periplasm] → ADP [cytosol] + proton [cytosol] + hydrogenphosphate [cytosol] + Putrescine [cytosol]. Putrescine-ABC transport, periplasmatic (EC 3.6.3.31), no gene assigned.
- proton [periplasm] + Putrescine [periplasm] → proton [cytosol] + Putrescine [cytosol]. putrescine transport in via proton symport, periplasmatic, no gene assigned.
- R406 [extracellular space] ⇌ R406 [periplasm]. R406 diffusion extracellular to periplasm, no gene assigned.
- R788 (Fostamatinib) [extracellular space] ⇌ R788 (Fostamatinib) [periplasm]. R788 (Fostamatinib) diffusion extracellular to periplasm, no gene assigned.
- D-ribose [extracellular space] ⇌ D-ribose [periplasm]. D-ribose diffusion extracellular to periplasm, no gene assigned.
- ATP [cytosol] + Water [cytosol] + D-ribose [periplasm] → ADP [cytosol] + proton [cytosol] + hydrogenphosphate [cytosol] + D-ribose [cytosol]. D-ribose transport via ABC system, periplasmatic (EC 3.6.3.17), no gene assigned.
- ATP [cytosol] + Water [cytosol] + D-ribose [cytosol] → ADP [cytosol] + proton [cytosol] + hydrogenphosphate [cytosol] + D-ribose [periplasm]. D-ribose transport out via ABC system, periplasmatic, no gene assigned.
- L-serine [extracellular space] ⇌ L-serine [periplasm]. L-serine diffusion extracellular to periplasm, no gene assigned.
- proton [periplasm] + L-serine [periplasm] ⇌ proton [cytosol] + L-serine [cytosol]. L-serine reversible transport via proton symport, periplasmatic, no gene assigned.
- Siroheme [extracellular space] ⇌ Siroheme [periplasm]. Siroheme diffusion extracellular to periplasm, no gene assigned.
- ATP [cytosol] + Water [cytosol] + Siroheme [periplasm] → ADP [cytosol] + proton [cytosol] + hydrogenphosphate [cytosol] + Siroheme [cytosol]. Siroheme transport via ABC system, periplasmatic, no gene assigned.
- sulfate [extracellular space] ⇌ sulfate [periplasm]. sulfate diffusion extracellular to periplasm, no gene assigned.
- proton [periplasm] + sulfate [periplasm] ⇌ proton [cytosol] + sulfate [cytosol]. sulfate transport in via proton symport, periplasmatic, no gene assigned.
- Spermidine [extracellular space] ⇌ Spermidine [periplasm]. Spermidine diffusion extracellular to periplasm, no gene assigned.
- ATP [cytosol] + Water [cytosol] + Spermidine [periplasm] → ADP [cytosol] + proton [cytosol] + hydrogenphosphate [cytosol] + Spermidine [cytosol]. spermidine transport via ABC system, periplasmatic (EC 3.6.3.31), no gene assigned.
- Succinate [extracellular space] ⇌ Succinate [periplasm]. Succinate diffusion extracellular to periplasm, no gene assigned.
- proton [periplasm] + Succinate [periplasm] ⇌ proton [cytosol] + Succinate [cytosol]. succinate transport via proton symport, periplasmatic, no gene assigned.
- Thiamin [extracellular space] ⇌ Thiamin [periplasm]. Thiamin diffusion extracellular to periplasm, no gene assigned.
- proton [cytosol] + Thiamin [periplasm] ⇌ proton [periplasm] + Thiamin [cytosol]. Thiamine Transport in via Proton Antiport, periplasmatic, no gene assigned.
- L-threonine [extracellular space] ⇌ L-threonine [periplasm]. L-threonine diffusion extracellular to periplasm, no gene assigned.
- proton [periplasm] + L-threonine [periplasm] ⇌ proton [cytosol] + L-threonine [cytosol]. L-threonine reversible transport via proton symport, periplasmatic, no gene assigned.
- L-tryptophan [extracellular space] ⇌ L-tryptophan [periplasm]. L-tryptophan diffusion extracellular to periplasm, no gene assigned.
- proton [periplasm] + L-tryptophan [periplasm] ⇌ proton [cytosol] + L-tryptophan [cytosol]. L-tryptophan reversible transport via proton symport, periplasmatic, no gene assigned.
- tetradecanoate (n-C14:0) [extracellular space] ⇌ tetradecanoate (n-C14:0) [periplasm]. tetradecanoate (n-C14:0) diffusion extracellular to periplasm, no gene assigned.
- proton [periplasm] + tetradecanoate (n-C14:0) [periplasm] → proton [cytosol] + tetradecanoate (n-C14:0) [cytosol]. Tetradecanoate transport via proton symport, periplasmatic, no gene assigned.
- L-tyrosine [extracellular space] ⇌ L-tyrosine [periplasm]. L-tyrosine diffusion extracellular to periplasm, no gene assigned.
- proton [periplasm] + L-tyrosine [periplasm] ⇌ proton [cytosol] + L-tyrosine [cytosol]. L-tyrosine reversible transport via proton symport, periplasmatic, no gene assigned.
- uracil [extracellular space] ⇌ uracil [periplasm]. uracil diffusion extracellular to periplasm, no gene assigned.
- proton [periplasm] + uracil [periplasm] → proton [cytosol] + uracil [cytosol]. uracil transport in via proton symport, periplasmatic, no gene assigned.
- L-valine [extracellular space] ⇌ L-valine [periplasm]. L-valine diffusion extracellular to periplasm, no gene assigned.
- proton [periplasm] + L-valine [periplasm] ⇌ proton [cytosol] + L-valine [cytosol]. L-valine reversible transport via proton symport, periplasmatic, no gene assigned.
- Xanthine [extracellular space] ⇌ Xanthine [periplasm]. Xanthine diffusion extracellular to periplasm, no gene assigned.
- proton [periplasm] + Xanthine [periplasm] ⇌ proton [cytosol] + Xanthine [cytosol]. xanthine transport in via proton symport, periplasmatic, no gene assigned.
- Zinc [extracellular space] ⇌ Zinc [periplasm]. Zinc diffusion extracellular to periplasm, no gene assigned.
- ATP [cytosol] + Water [cytosol] + Zinc [periplasm] → ADP [cytosol] + proton [cytosol] + hydrogenphosphate [cytosol] + Zinc [cytosol]. zinc transport via ABC system, periplasmatic (EC 3.6.3.5), no gene assigned.